Organism: Mus musculus (translated from human by orthology)

Regulation collected from pathway and interaction resources:
Hsf1 (Heat shock factor protein 1) represses transcription of [this gene product] [ExTRI, TRRUST, DoRothEA confidence D; PMID 10684980, 16278218, 19818013, 25053922]
E2f4 (Transcription factor E2F4) regulates transcription of [this gene product] [HTRIdb; PMID 17531812]
Myc (Myc proto-oncogene protein) regulates transcription of [this gene product] [HTRIdb; PMID 18414489]

Target: Hsd17b6
Identifier: Q9R092
Protein name: 17-beta-hydroxysteroid dehydrogenase type 6